Acetyl-CoA biosynthesis in Thermotoga neapolitana DSM 4359

Class: Metabolic intermediate biosynthesis. Proteins placed by automatic annotation (unreviewed entries).

Sub-pathway: acetyl-CoA from acetate
Step 1 of 2: acetate kinase (EC 2.7.2.1). Genes: ackA (CTN_0411, B9KC41)
  acetate + ATP = acetyl phosphate + ADP [RHEA:11352]
